AGORA2 Ochrobactrum anthropi FRAF13: Biotin metabolism
Organism: Ochrobactrum anthropi FRAF13
5 reactions and 7 genes.
Reactions are grouped by the subsystem they have in other AGORA2 strains.

1. 8-amino-7-oxononanoate synthase (AOXSr), EC 2.3.1.47
   L-alanine + proton + Pimeloyl-CoA <-> 8-Amino-7-oxononanoate + Carbon dioxide + Coenzyme A  (cytoplasm)
   Genes: Ochrobactrum_anthropi_FRAF13__.RAST.CDS.2757

2. adenosylmethionine-8-amino-7-oxononanoate transaminase (AMAOTr), EC 2.6.1.62
   8-Amino-7-oxononanoate + S-Adenosyl-L-methionine <-> S-Adenosyl-4-methylthio-2-oxobutanoate + 7,8-Diaminononanoate  (cytoplasm)
   Genes: Ochrobactrum_anthropi_FRAF13__.RAST.CDS.2759 or Ochrobactrum_anthropi_FRAF13__.RAST.CDS.1402

3. dethiobiotin synthase (DBTS), EC 6.3.3.3
   ATP + Carbon dioxide + 7,8-Diaminononanoate -> ADP + Dethiobiotin + 3 proton + hydrogenphosphate  (cytoplasm)
   Genes: Ochrobactrum_anthropi_FRAF13__.RAST.CDS.2758

4. Biotin synthase (BTS4), EC 2.8.1.6
   S-Adenosyl-L-methionine + Dethiobiotin + Sulfur -> Biotin + 5-Deoxyadenosine + proton + L-methionine  (cytoplasm)
   Genes: Ochrobactrum_anthropi_FRAF13__.RAST.CDS.2756

5. biotin-carboxyl-carrier-protein:carbon-dioxide ligase (ADP-forming) (BTNCLi)
   Holocarboxylase (biotin covalent bound to Lys residue of apoC) + ATP + Bicarbonate -> ADP + Carboxybiotin-carboxyl-carrier protein + proton + hydrogenphosphate  (cytoplasm)
   Genes: Ochrobactrum_anthropi_FRAF13__.RAST.CDS.2392 and unknown gene and Ochrobactrum_anthropi_FRAF13__.RAST.CDS.2393 and unknown gene